Tyrosine metabolism in Helicobacter fennelliae MRY12 0050
Subsystem of AGORA2 Helicobacter fennelliae MRY12 0050, a genome-scale metabolic model of Helicobacter fennelliae MRY12 0050, version 2.01. It holds 3 reactions and 5 genes.
Reactions are grouped by the subsystem they have in other AGORA2 strains.

1. prephenate dehydrogenase, EC 1.3.1.12
   NAD+ + Prephenate → 3-(4-hydroxyphenyl)pyruvate + CO2 + NADH  (cytoplasm)
   Genes: HFN_RS08675

2. Tyrosine Transaminase, EC 2.6.1.1, 2.6.1.5, 2.6.1.57, 2.6.1.9
   2-Oxoglutarate + L-tyrosine ⇌ 3-(4-hydroxyphenyl)pyruvate + L-glutamate  (cytoplasm)
   Genes: HFN_RS09375 or HFN_RS00040 or ((HFN_RS07490 or HFN_RS11370) and HFN_RS07490)

3. PrephenateNADP+ oxidoreductase(decarboxylating), EC 1.3.1.13
   NADP+ + Prephenate → 3-(4-hydroxyphenyl)pyruvate + CO2 + NADPH  (cytoplasm)
   Genes: HFN_RS08675

Genes: HFN_RS08675, HFN_RS09375, HFN_RS00040, HFN_RS07490, HFN_RS11370